Xylan degradation in Pelagirhabdus alkalitolerans

Class: Glycan degradation. Proteins placed by automatic annotation (unreviewed entries).

Other members. Genes: SAMN05421734_1062 (A0A1G6K8S0), SAMN05421734_10692 (A0A1G6KHA2), SAMN05421734_10691 (A0A1G6KIC6)
